One subsystem of EMBL GEMs Aestuariimicrobium kwangyangense DSM 21549, a genome-scale metabolic model of Aestuariimicrobium kwangyangense DSM 21549: 93 reactions and 13 genes.
The model file names no subsystems; reactions are grouped by the subsystem or pathway that their identifiers have in BiGG, VMH, KEGG or MetaCyc, so a group may be only a fragment of its pathway.

- Acetol + H+ + Nicotinamide adenine dinucleotide - reduced -> (R)-Propane-1,2-diol + Nicotinamide adenine dinucleotide in the cytosol. Aldose reductase (acetol), no gene assigned.
- 1,2-Diacyl-sn-glycerol (didodecanoyl, n-C12:0) + ATP -> ADP + H+ + 1,2-didodecanoyl-sn-glycerol 3-phosphate in the cytosol. Diacylglycerol kinase (n-C12:0), encoded by WP_022909146.1.
- CTP + H+ + 1,2-didodecanoyl-sn-glycerol 3-phosphate -> CDP-1,2-didodecanoylglycerol + Diphosphate in the cytosol. CDP-diacylglycerol synthetase (n-C12:0) (EC 2.7.7.41), no gene assigned.
- CDP-1,2-didodecanoylglycerol + Glycerol 3-phosphate -> CMP + H+ + Phosphatidylglycerophosphate (didodecanoyl, n-C12:0) in the cytosol. Phosphatidylglycerol synthase (n-C12:0) (EC 2.7.8.5), no gene assigned.
- H2O + Phosphatidylglycerophosphate (didodecanoyl, n-C12:0) -> Phosphatidylglycerol (didodecanoyl, n-C12:0) + Phosphate in the cytosol. Phosphatidylglycerol phosphate phosphatase (n-C14:0) (EC 3.1.3.27), no gene assigned.
- 1,2-Diacyl-sn-glycerol (ditetradecanoyl, n-C14:0) + ATP -> ADP + H+ + 1,2-ditetradecanoyl-sn-glycerol 3-phosphate in the cytosol. Diacylglycerol kinase (n-C14:0), encoded by WP_022909146.1.
- CTP + H+ + 1,2-ditetradecanoyl-sn-glycerol 3-phosphate -> CDP-1,2-ditetradecanoylglycerol + Diphosphate in the cytosol. CDP-diacylglycerol synthetase (n-C14:0) (EC 2.7.7.41), no gene assigned.
- CDP-1,2-ditetradecanoylglycerol + Glycerol 3-phosphate -> CMP + H+ + Phosphatidylglycerophosphate (ditetradecanoyl, n-C14:0) in the cytosol. Phosphatidylglycerol synthase (n-C14:0), no gene assigned.
- H2O + Phosphatidylglycerophosphate (ditetradecanoyl, n-C14:0) -> Phosphatidylglycerol (ditetradecanoyl, n-C14:0) + Phosphate in the cytosol. Phosphatidylglycerol phosphate phosphatase (n-C14:0), no gene assigned.
- 1,2-Diacyl-sn-glycerol (dihexadecanoyl, n-C16:0) + ATP -> ADP + H+ + 1,2-dihexadecanoyl-sn-glycerol 3-phosphate in the cytosol. Diacylglycerol kinase (n-C16:0) (EC 2.7.1.107), encoded by WP_022909146.1.
- CTP + H+ + 1,2-dihexadecanoyl-sn-glycerol 3-phosphate -> CDP-1,2-dihexadecanoylglycerol + Diphosphate in the cytosol. CDP-diacylglycerol synthetase (n-C16:0) (EC 2.7.7.41), encoded by WP_026377856.1.
- CDP-1,2-dihexadecanoylglycerol + Myo-Inositol -> CMP + H+ + Phosphatidyl 1D myo inositol in the cytosol. CDPPT160, encoded by WP_040438135.1.
- CDP-1,2-dihexadecanoylglycerol + Glycerol 3-phosphate -> CMP + H+ + Phosphatidylglycerophosphate (dihexadecanoyl, n-C16:0) in the cytosol. Phosphatidylglycerol synthase (n-C16:0) (EC 2.7.8.5), encoded by WP_022909993.1 or WP_022910084.1.
- H2O + Phosphatidylglycerophosphate (dihexadecanoyl, n-C16:0) -> Phosphatidylglycerol (dihexadecanoyl, n-C16:0) + Phosphate in the cytosol. Phosphatidylglycerol phosphate phosphatase (n-C16:0) (EC 3.1.3.27), no gene assigned.
- CDP-1,2-dihexadecanoylglycerol + L-Serine -> CMP + H+ + Phosphatidylserine (dihexadecanoyl, n-C16:0) in the cytosol. Phosphatidylserine syntase (n-C16:0) (EC 2.7.8.8), no gene assigned.
- H+ + Phosphatidylserine (dihexadecanoyl, n-C16:0) -> CO2 + Phosphatidylethanolamine (dihexadecanoyl, n-C16:0) in the cytosol. Phosphatidylserine decarboxylase (n-C16:0) (EC 4.1.1.65), no gene assigned.
- 1,2-Diacyl-sn-glycerol (dihexadec-9-enoyl, n-C16:1) + ATP -> ADP + H+ + 1,2-dihexadec-9-enoyl-sn-glycerol 3-phosphate in the cytosol. Diacylglycerol kinase (n-C16:1), encoded by WP_022909146.1.
- CTP + H+ + 1,2-dihexadec-9-enoyl-sn-glycerol 3-phosphate -> CDP-1,2-dihexadec-9-enoylglycerol + Diphosphate in the cytosol. CDP-diacylglycerol synthetase (n-C16:1) (EC 2.7.7.41), no gene assigned.
- CDP-1,2-dihexadec-9-enoylglycerol + Glycerol 3-phosphate -> CMP + H+ + Phosphatidylglycerophosphate (dihexadec-9-enoyl, n-C16:1) in the cytosol. Phosphatidylglycerol synthase (n-C16:1) (EC 2.7.8.5), no gene assigned.
- H2O + Phosphatidylglycerophosphate (dihexadec-9-enoyl, n-C16:1) -> Phosphatidylglycerol (dihexadec-9-enoyl, n-C16:1) + Phosphate in the cytosol. Phosphatidylglycerol phosphate phosphatase (n-C16:1) (EC 3.1.3.27), no gene assigned.
- 1,2-Diacyl-sn-glycerol (dioctadecanoyl, n-C18:0) + ATP -> ADP + H+ + 1,2-dioctadecanoyl-sn-glycerol 3-phosphate in the cytosol. Diacylglycerol kinase (n-C18:0), encoded by WP_022909146.1.
- CTP + H+ + 1,2-dioctadecanoyl-sn-glycerol 3-phosphate -> CDP-1,2-dioctadecanoylglycerol + Diphosphate in the cytosol. CDP-diacylglycerol synthetase (n-C18:0) (EC 2.7.7.41), no gene assigned.
- CDP-1,2-dioctadecanoylglycerol + L-Serine -> CMP + H+ + Phosphatidylserine (dioctadecanoyl, n-C18:0) in the cytosol. Phosphatidylserine syntase (n-C18:0) (EC 2.7.8.8), no gene assigned.
- H+ + Phosphatidylserine (dioctadecanoyl, n-C18:0) -> CO2 + Phosphatidylethanolamine (dioctadecanoyl, n-C18:0) in the cytosol. Phosphatidylserine decarboxylase (n-C18:0) (EC 4.1.1.65), no gene assigned.
- 1,2-Diacyl-sn-glycerol (dioctadec-11-enoyl, n-C18:1) + ATP -> ADP + H+ + 1,2-dioctadec-11-enoyl-sn-glycerol 3-phosphate in the cytosol. Diacylglycerol kinase (n-C18:1), encoded by WP_022909146.1.
- CTP + H+ + 1,2-dioctadec-11-enoyl-sn-glycerol 3-phosphate -> CDP-1,2-dioctadec-11-enoylglycerol + Diphosphate in the cytosol. CDP-diacylglycerol synthetase (n-C18:1) (EC 2.7.7.41), no gene assigned.
- CDP-1,2-dioctadec-11-enoylglycerol + Glycerol 3-phosphate -> CMP + H+ + Phosphatidylglycerophosphate (dioctadec-11-enoyl, n-C18:1) in the cytosol. Phosphatidylglycerol synthase (n-C18:1) (EC 2.7.8.5), no gene assigned.
- H2O + Phosphatidylglycerophosphate (dioctadec-11-enoyl, n-C18:1) -> Phosphatidylglycerol (dioctadec-11-enoyl, n-C18:1) + Phosphate in the cytosol. Phosphatidylglycerol phosphate phosphatase (n-C18:1) (EC 3.1.3.27), no gene assigned.
- 2-dodecanoyl-sn-glycerol 3-phosphate + H2O -> Dodecanoate (n-C12:0) + Glycerol 3-phosphate + 2 H+ in the cytosol. Lysophospholipase L2 (2-acylglycerophosphotidate, n-C12:0) (EC 3.1.1.5), no gene assigned.
- 2-Acyl-sn-glycero-3-phosphoethanolamine (n-C12:0) + ATP + Dodecanoate (n-C12:0) -> AMP + Phosphatidylethanolamine (didodecanoyl, n-C12:0) + Diphosphate in the cytosol. 2-acyl-glycerophospho-ethanolamine acyltransferase (n-C12:0), encoded by WP_084707798.1.
- Dodecanoyl-ACP (n-C12:0ACP) + Glycerol 3-phosphate -> 1-dodecanoyl-sn-glycerol 3-phosphate + Acyl carrier protein in the cytosol. Glycerol-3-phosphate acyltransferase (C12:0) (EC 2.3.1.15), no gene assigned.
- 1-dodecanoyl-sn-glycerol 3-phosphate + Dodecanoyl-ACP (n-C12:0ACP) -> Acyl carrier protein + 1,2-didodecanoyl-sn-glycerol 3-phosphate in the cytosol. 1-tetradecanoyl-sn-glycerol 3-phosphate O-acyltransferase (n-C12:0) (EC 2.3.1.51), encoded by WP_051139669.1.
- Glycerol 3-phosphate + Myristoyl-ACP (n-C14:0ACP) -> 1-tetradecanoyl-sn-glycerol 3-phosphate + Acyl carrier protein in the cytosol. Glycerol-3-phosphate acyltransferase (C14:0) (EC 2.3.1.15), no gene assigned.
- 1-tetradecanoyl-sn-glycerol 3-phosphate + Myristoyl-ACP (n-C14:0ACP) -> Acyl carrier protein + 1,2-ditetradecanoyl-sn-glycerol 3-phosphate in the cytosol. 1-tetradecanoyl-sn-glycerol 3-phosphate O-acyltransferase (n-C14:0) (EC 2.3.1.51), encoded by WP_051139669.1.
- Glycerol 3-phosphate + Cis-tetradec-7-enoyl-[acyl-carrier protein] (n-C14:1) -> 1-tetradec-7-enoyl-sn-glycerol 3-phosphate + Acyl carrier protein in the cytosol. Glycerol-3-phosphate acyltransferase (C14:1) (EC 2.3.1.15), no gene assigned.
- 1-tetradec-7-enoyl-sn-glycerol 3-phosphate + Cis-tetradec-7-enoyl-[acyl-carrier protein] (n-C14:1) -> Acyl carrier protein + 1,2-ditetradec-7-enoyl-sn-glycerol 3-phosphate in the cytosol. 1-tetradec-7-enoyl-sn-glycerol 3-phosphate O-acyltransferase (n-C14:1) (EC 2.3.1.51), no gene assigned.
- CTP + H+ + 1,2-ditetradec-7-enoyl-sn-glycerol 3-phosphate -> CDP-1,2-ditetradec-7-enoylglycerol + Diphosphate in the cytosol. CDP-diacylglycerol synthetase (n-C14:1) (EC 2.7.7.41), no gene assigned.
- CDP-1,2-ditetradec-7-enoylglycerol + Glycerol 3-phosphate -> CMP + H+ + Phosphatidylglycerophosphate (ditetradec-7-enoyl, n-C14:1) in the cytosol. Phosphatidylglycerol synthase (n-C14:1), no gene assigned.
- Glycerol 3-phosphate + Palmitoyl-ACP (n-C16:0ACP) -> 1-hexadecanoyl-sn-glycerol 3-phosphate + Acyl carrier protein in the cytosol. Glycerol-3-phosphate acyltransferase (C16:0) (EC 2.3.1.15), no gene assigned.
- 1-hexadecanoyl-sn-glycerol 3-phosphate + Palmitoyl-ACP (n-C16:0ACP) -> Acyl carrier protein + 1,2-dihexadecanoyl-sn-glycerol 3-phosphate in the cytosol. 1-hexadecanoyl-sn-glycerol 3-phosphate O-acyltransferase (n-C16:0) (EC 2.3.1.51), encoded by WP_022909703.1 or WP_051139669.1 or WP_084707759.1.
- Glycerol 3-phosphate + Cis-hexadec-9-enoyl-[acyl-carrier protein] (n-C16:1) -> 1-hexadec-9-enoyl-sn-glycerol 3-phosphate + Acyl carrier protein in the cytosol. Glycerol-3-phosphate acyltransferase (C16:1) (EC 2.3.1.15), no gene assigned.
- 1-hexadec-9-enoyl-sn-glycerol 3-phosphate + Cis-hexadec-9-enoyl-[acyl-carrier protein] (n-C16:1) -> Acyl carrier protein + 1,2-dihexadec-9-enoyl-sn-glycerol 3-phosphate in the cytosol. 1-hexadec-7-enoyl-sn-glycerol 3-phosphate O-acyltransferase (n-C16:1) (EC 2.3.1.51), encoded by WP_051139669.1.
- Glycerol 3-phosphate + Octadecanoyl-ACP (n-C18:0ACP) -> 1-octadecanoyl-sn-glycerol 3-phosphate + Acyl carrier protein in the cytosol. Glycerol-3-phosphate acyltransferase (C18:0) (EC 2.3.1.15), no gene assigned.
- 1-octadecanoyl-sn-glycerol 3-phosphate + Octadecanoyl-ACP (n-C18:0ACP) -> Acyl carrier protein + 1,2-dioctadecanoyl-sn-glycerol 3-phosphate in the cytosol. 1-octadecanoyl-sn-glycerol 3-phosphate O-acyltransferase (n-C18:0) (EC 2.3.1.51), encoded by WP_051139669.1.
- Glycerol 3-phosphate + Cis-octadec-11-enoyl-[acyl-carrier protein] (n-C18:1) -> 1-octadec-11-enoyl-sn-glycerol 3-phosphate + Acyl carrier protein in the cytosol. Glycerol-3-phosphate acyltransferase (C18:1) (EC 2.3.1.15), no gene assigned.
- 1-octadec-11-enoyl-sn-glycerol 3-phosphate + Cis-octadec-11-enoyl-[acyl-carrier protein] (n-C18:1) -> Acyl carrier protein + 1,2-dioctadec-11-enoyl-sn-glycerol 3-phosphate in the cytosol. 1-octadec-7-enoyl-sn-glycerol 3-phosphate O-acyltransferase (n-C18:1) (EC 2.3.1.51), encoded by WP_051139669.1.
- 2-tetradecanoyl-sn-glycerol 3-phosphate + H2O -> Glycerol 3-phosphate + 2 H+ + Tetradecanoate (n-C14:0) in the cytosol. Lysophospholipase L2 (2-acylglycerophosphotidate, n-C14:0) (EC 3.1.1.5), no gene assigned.
- 2-Acyl-sn-glycero-3-phosphoethanolamine (n-C14:0) + ATP + Tetradecanoate (n-C14:0) -> AMP + Phosphatidylethanolamine (ditetradecanoyl, n-C14:0) + Diphosphate in the cytosol. 2-acyl-glycerophospho-ethanolamine acyltransferase (n-C14:0), encoded by WP_084707798.1.
- 2-Acyl-sn-glycero-3-phosphoglycerol (n-C14:0) + ATP + Tetradecanoate (n-C14:0) -> AMP + Phosphatidylglycerol (ditetradecanoyl, n-C14:0) + Diphosphate in the cytosol. 2-acyl-glycerophospho-glycerol acyltransferase (n-C14:0), encoded by WP_084707798.1.
- 2-hexadec-9-enoyl-sn-glycerol 3-phosphate + H2O -> Glycerol 3-phosphate + 2 H+ + Hexadecenoate (n-C16:1) in the cytosol. Lysophospholipase L2 (2-acylglycerophosphotidate, n-C16:1), no gene assigned.
- 2-Acyl-sn-glycero-3-phosphoethanolamine (n-C16:1) + ATP + Hexadecenoate (n-C16:1) -> AMP + Phosphatidylethanolamine (dihexadec-9enoyl, n-C16:1) + Diphosphate in the cytosol. 2-acyl-glycerophospho-ethanolamine acyltransferase (n-C16:1), encoded by WP_084707798.1.
- 2-octadec-11-enoyl-sn-glycerol 3-phosphate + H2O -> Glycerol 3-phosphate + 2 H+ + Octadecenoate (n-C18:1) in the cytosol. Lysophospholipase L2 (2-acylglycerophosphotidate, n-C18:1), no gene assigned.
- 2-Acyl-sn-glycero-3-phosphoethanolamine (n-C18:1) + ATP + Octadecenoate (n-C18:1) -> AMP + Phosphatidylethanolamine (dioctadec-11-enoyl, n-C18:1) + Diphosphate in the cytosol. 2-acyl-glycerophospho-ethanolamine acyltransferase (n-C18:1), encoded by WP_084707798.1.
- 2-Acyl-sn-glycero-3-phosphoethanolamine (n-C16:0) + H2O -> Sn-Glycero-3-phosphoethanolamine + H+ + Hexadecanoate (n-C16:0) in the cytosol. Lysophospholipase L2 (2-acylglycerophosphoethanolamine, n-C16:0) (EC 3.1.1.5), encoded by WP_084707621.1.
- Sn-Glycero-3-phosphoethanolamine + H2O -> Ethanolamine + Glycerol 3-phosphate + H+ in the cytosol. Glycerophosphodiester phosphodiesterase (Glycerophosphoethanolamine) (EC 3.1.4.46), encoded by WP_022909169.1 or WP_051139754.1.
- 2-Acyl-sn-glycero-3-phosphoethanolamine (n-C16:0) + ATP + Hexadecanoate (n-C16:0) -> AMP + Phosphatidylethanolamine (dihexadecanoyl, n-C16:0) + Diphosphate in the cytosol. 2-acyl-glycerophospho-ethanolamine acyltransferase (n-C16:0) (EC 2.3.1.40), encoded by WP_084707798.1.
- 2-Acyl-sn-glycero-3-phosphoethanolamine (n-C18:0) + H2O -> Sn-Glycero-3-phosphoethanolamine + H+ + Octadecanoate (n-C18:0) in the cytosol. Lysophospholipase L2 (2-acylglycerophosphoethanolamine, n-C18:0) (EC 3.1.1.5), encoded by WP_084707621.1.
- 2-Acyl-sn-glycero-3-phosphoethanolamine (n-C18:0) + ATP + Octadecanoate (n-C18:0) -> AMP + Phosphatidylethanolamine (dioctadecanoyl, n-C18:0) + Diphosphate in the cytosol. 2-acyl-glycerophospho-ethanolamine acyltransferase (n-C18:0) (EC 2.3.1.40), encoded by WP_084707798.1.
- 2-Acyl-sn-glycero-3-phosphoglycerol (n-C18:0) + ATP + Octadecanoate (n-C18:0) -> AMP + Phosphatidylglycerol (dioctadecanoyl, n-C18:0) + Diphosphate in the cytosol. 2-acyl-glycerophospho-glycerol acyltransferase (n-C18:0), encoded by WP_084707798.1.
- 2-Acyl-sn-glycero-3-phosphoglycerol (n-C14:0) + H2O -> Glycerophosphoglycerol + H+ + Tetradecanoate (n-C14:0) in the cytosol. Lysophospholipase L2 (2-acylglycerophosphoglycerol, n-C14:0), no gene assigned.
- Glycerophosphoglycerol + H2O -> Glycerol + Glycerol 3-phosphate + H+ in the cytosol. Glycerophosphodiester phosphodiesterase (Glycerophosphoglycerol) (EC 3.1.4.46), encoded by WP_022909169.1.
- 2-Acyl-sn-glycero-3-phosphoglycerol (n-C14:1) + H2O -> Glycerophosphoglycerol + H+ + Tetradecenoate (n-C14:1) in the cytosol. Lysophospholipase L2 (2-acylglycerophosphoglycerol, n-C14:1), no gene assigned.
- 2-Acyl-sn-glycero-3-phosphoethanolamine (n-C14:1) + ATP + Tetradecenoate (n-C14:1) -> AMP + Phosphatidylethanolamine (ditetradec-7-enoyl, n-C14:1) + Diphosphate in the cytosol. 2-acyl-glycerophospho-ethanolamine acyltransferase (n-C14:1), encoded by WP_084707798.1.
- 2-Acyl-sn-glycero-3-phosphoglycerol (n-C14:1) + ATP + Tetradecenoate (n-C14:1) -> AMP + Phosphatidylglycerol (ditetradec-7-enoyl, n-C14:1) + Diphosphate in the cytosol. 2-acyl-glycerophospho-glycerol acyltransferase (n-C14:1), encoded by WP_084707798.1.
- H2O + 1,2-ditetradecanoyl-sn-glycerol 3-phosphate -> 1,2-Diacyl-sn-glycerol (ditetradecanoyl, n-C14:0) + Phosphate in the periplasm. Phosphatidate phosphatase (periplasmic, n-C14:0), no gene assigned.
- H2O + 1,2-dioctadecanoyl-sn-glycerol 3-phosphate -> 1,2-Diacyl-sn-glycerol (dioctadecanoyl, n-C18:0) + Phosphate in the periplasm. Phosphatidate phosphatase (periplasmic, n-C18:0), no gene assigned.
- H2O + Phosphatidylglycerophosphate (ditetradec-7-enoyl, n-C14:1) -> Phosphatidylglycerol (ditetradec-7-enoyl, n-C14:1) + Phosphate in the periplasm. Phosphatidylglycerol phosphate phosphatase (periplasm, n-C14:1), no gene assigned.
- H2O + Phosphatidylglycerol (ditetradec-7-enoyl, n-C14:1) -> 2-Acyl-sn-glycero-3-phosphoglycerol (n-C14:1) + H+ + Tetradecenoate (n-C14:1) in the periplasm. Phospholipase A1 (phosphatidylglycerol, n-C14:1) (periplasm), no gene assigned.
- H2O + 1,2-ditetradecanoyl-sn-glycerol 3-phosphate -> 2-tetradecanoyl-sn-glycerol 3-phosphate + Tetradecanoate (n-C14:0) in the periplasm. Phospholipase A1 (phosphatidate, n-C14:0) (periplasm) (EC 3.1.1.32), no gene assigned.
- H2O + Phosphatidylethanolamine (didodecanoyl, n-C12:0) -> 2-Acyl-sn-glycero-3-phosphoethanolamine (n-C12:0) + Dodecanoate (n-C12:0) + H+ in the periplasm. Phospholipase A1 (phosphatidylethanolamine, n-C12:0) (periplasm), no gene assigned.
- H2O + Phosphatidylethanolamine (ditetradecanoyl, n-C14:0) -> 2-Acyl-sn-glycero-3-phosphoethanolamine (n-C14:0) + H+ + Tetradecanoate (n-C14:0) in the periplasm. Phospholipase A1 (phosphatidylethanolamine, n-C14:0) (periplasm), no gene assigned.
- H2O + Phosphatidylethanolamine (ditetradec-7-enoyl, n-C14:1) -> 2-Acyl-sn-glycero-3-phosphoethanolamine (n-C14:1) + H+ + Tetradecenoate (n-C14:1) in the periplasm. Phospholipase A1 (phosphatidylethanolamine, n-C14:1) (periplasm), no gene assigned.
- H2O + Phosphatidylethanolamine (dihexadecanoyl, n-C16:0) -> 2-Acyl-sn-glycero-3-phosphoethanolamine (n-C16:0) + H+ + Hexadecanoate (n-C16:0) in the periplasm. Phospholipase A1 (phosphatidylethanolamine, n-C16:0) (periplasm) (EC 3.1.1.32), no gene assigned.
- H2O + Phosphatidylethanolamine (dihexadec-9enoyl, n-C16:1) -> 2-Acyl-sn-glycero-3-phosphoethanolamine (n-C16:1) + H+ + Hexadecenoate (n-C16:1) in the periplasm. Phospholipase A1 (phosphatidylethanolamine, n-C16:1) (periplasm), no gene assigned.
- H2O + Phosphatidylethanolamine (dioctadecanoyl, n-C18:0) -> 2-Acyl-sn-glycero-3-phosphoethanolamine (n-C18:0) + H+ + Octadecanoate (n-C18:0) in the periplasm. Phospholipase A1 (phosphatidylethanolamine, n-C18:0) (periplasm) (EC 3.1.1.32), no gene assigned.
- H2O + Phosphatidylethanolamine (dioctadec-11-enoyl, n-C18:1) -> 2-Acyl-sn-glycero-3-phosphoethanolamine (n-C18:1) + H+ + Octadecenoate (n-C18:1) in the periplasm. Phospholipase A1 (phosphatidylethanolamine, n-C18:1) (periplasm), no gene assigned.
- H2O + Phosphatidylglycerol (ditetradecanoyl, n-C14:0) -> 2-Acyl-sn-glycero-3-phosphoglycerol (n-C14:0) + H+ + Tetradecanoate (n-C14:0) in the periplasm. Phospholipase A1 (phosphatidylglycerol, n-C14:0) (periplasm), no gene assigned.
- H2O + Phosphatidylglycerol (dioctadecanoyl, n-C18:0) -> 2-Acyl-sn-glycero-3-phosphoglycerol (n-C18:0) + H+ + Octadecanoate (n-C18:0) in the periplasm. Phospholipase A1 (phosphatidylglycerol, n-C18:0) (periplasm), no gene assigned.
- Cardiolipin (tetradodecanoyl, n-C12:0) + H2O -> H+ + 1,2-didodecanoyl-sn-glycerol 3-phosphate + Phosphatidylglycerol (didodecanoyl, n-C12:0) in the periplasm. Cardiolipin hydrolase (periplasm, n-C12:0), no gene assigned.
- H2O + 1,2-didodecanoyl-sn-glycerol 3-phosphate -> 1,2-Diacyl-sn-glycerol (didodecanoyl, n-C12:0) + Phosphate in the periplasm. Phosphatidate phosphatase (periplasmic, n-C12:0), no gene assigned.
- H2O + 1,2-didodecanoyl-sn-glycerol 3-phosphate -> 2-dodecanoyl-sn-glycerol 3-phosphate + Dodecanoate (n-C12:0) in the periplasm. Phospholipase A1 (phosphatidate, n-C12:0) (periplasm) (EC 3.1.1.32), no gene assigned.
- 2 Phosphatidylglycerol (didodecanoyl, n-C12:0) <-> Cardiolipin (tetradodecanoyl, n-C12:0) + Glycerol in the periplasm. Cardiolipin synthase (periplasmic, n-C12:0), encoded by WP_022910763.1.
- 2 Phosphatidylglycerol (dihexadecanoyl, n-C16:0) <-> Cardiolipin (tetrahexadecanoyl, n-C16:0) + Glycerol in the periplasm. Cardiolipin synthase (periplasmic, n-C16:0), encoded by WP_022910763.1.
- Cardiolipin (tetrahexadecanoyl, n-C16:0) + H2O -> H+ + 1,2-dihexadecanoyl-sn-glycerol 3-phosphate + Phosphatidylglycerol (dihexadecanoyl, n-C16:0) in the periplasm. Cardiolipin hydrolase (periplasm, n-C16:0), no gene assigned.
- H2O + 1,2-dihexadecanoyl-sn-glycerol 3-phosphate -> 1,2-Diacyl-sn-glycerol (dihexadecanoyl, n-C16:0) + Phosphate in the periplasm. Phosphatidate phosphatase (periplasmic, n-C16:0) (EC 3.1.3.4), no gene assigned.
- 2 Phosphatidylglycerol (dihexadec-9-enoyl, n-C16:1) <-> Cardiolipin (tetrahexadec-9-enoyl, n-C16:1) + Glycerol in the periplasm. Cardiolipin synthase (periplasmic, n-C16:1), encoded by WP_022910763.1.
- Cardiolipin (tetrahexadec-9-enoyl, n-C16:1) + H2O -> H+ + 1,2-dihexadec-9-enoyl-sn-glycerol 3-phosphate + Phosphatidylglycerol (dihexadec-9-enoyl, n-C16:1) in the periplasm. Cardiolipin hydrolase (periplasm, n-C16:1), no gene assigned.
- H2O + 1,2-dihexadec-9-enoyl-sn-glycerol 3-phosphate -> 1,2-Diacyl-sn-glycerol (dihexadec-9-enoyl, n-C16:1) + Phosphate in the periplasm. Phosphatidate phosphatase (periplasmic, n-C16:1), no gene assigned.
- H2O + 1,2-dihexadec-9-enoyl-sn-glycerol 3-phosphate -> 2-hexadec-9-enoyl-sn-glycerol 3-phosphate + Hexadecenoate (n-C16:1) in the periplasm. Phospholipase A1 (phosphatidate, n-C16:1) (periplasm), no gene assigned.
- 2 Phosphatidylglycerol (dioctadec-11-enoyl, n-C18:1) <-> Cardiolipin (tetraoctadec-11-enoyl, n-C18:1) + Glycerol in the periplasm. Cardiolipin synthase (periplasmic, n-C18:1), encoded by WP_022910763.1.
- Cardiolipin (tetraoctadec-11-enoyl, n-C18:1) + H2O -> H+ + 1,2-dioctadec-11-enoyl-sn-glycerol 3-phosphate + Phosphatidylglycerol (dioctadec-11-enoyl, n-C18:1) in the periplasm. Cardiolipin hydrolase (periplasm, n-C18:1), no gene assigned.
- H2O + 1,2-dioctadec-11-enoyl-sn-glycerol 3-phosphate -> 1,2-Diacyl-sn-glycerol (dioctadec-11-enoyl, n-C18:1) + Phosphate in the periplasm. Phosphatidate phosphatase (periplasmic, n-C18:1), no gene assigned.
- H2O + 1,2-dioctadec-11-enoyl-sn-glycerol 3-phosphate -> 2-octadec-11-enoyl-sn-glycerol 3-phosphate + Octadecenoate (n-C18:1) in the periplasm. Phospholipase A1 (phosphatidate, n-C18:1) (periplasm), no gene assigned.

Genes: WP_084707798.1, WP_051139669.1, WP_022909703.1, WP_084707759.1, WP_040438135.1, WP_022910763.1, WP_022909146.1, WP_026377856.1, WP_022909169.1, WP_051139754.1, WP_084707621.1, WP_022909993.1, WP_022910084.1

Subsystem: Glycerophospholipid metabolism